Vesicle trafficking > endocytic trafficking > ESCRT-mediated sorting > ESCRT-regulatory factor (ISTL)
Eragrostis curvula, MapMan bin assignment (PLAZA 5.0)

Identifier: 22.4.1.5
Parent bin: Vesicle trafficking > endocytic trafficking > ESCRT-mediated sorting

Genes assigned to this bin (12):
EJB05_42017, EJB05_17272, EJB05_07275, EJB05_43782, EJB05_51176, EJB05_04930, EJB05_04929, EJB05_43778, EJB05_24415, EJB05_17371, EJB05_07287, EJB05_09463
